# Styrene degradation - Staphylococcus carnosus subsp. carnosus
KEGG pathway sca00643
Organism: Staphylococcus carnosus subsp. carnosus (Prokaryotes > Bacteria > Bacilli > Staphylococcus)
Derived from the reference map by orthology, which does not show that the pathway is active here.
Class: Metabolism > Xenobiotics biodegradation and metabolism

Reactions:
Lactoyl-CoA => (S)-Lactate. Lactoyl-CoA + Acetate <=> (S)-Lactate + Acetyl-CoA (R05508, EC 2.8.3.1). Catalysed by propionate CoA-transferase: fadX (SCA_2406).
3-Vinylcatechol => 2-Hydroxy-6-oxoocta-2,4,7-trienoate. 3-Vinylcatechol + Oxygen <=> 2-Hydroxy-6-oxoocta-2,4,7-trienoate (R05404, EC 1.13.11.2). Catalysed by catechol 2,3-dioxygenase: SCA_0051, SCA_0807, SCA_0808.
